Organism: Idiomarina fontislapidosi. Proteins placed by automatic annotation (unreviewed entries).

Member: cytochrome-c oxidase (EC 7.1.1.9). Genes: ctaD (CWE25_09905, A0A432XU87), ccoN (CWE25_04255, A0A432Y9R1)
  4 Fe(II)-[cytochrome c] + O2 + 8 H(+)(in) = 4 Fe(III)-[cytochrome c] + 2 H2O + 4 H(+)(out) [RHEA:11436]
Other members. Genes: ccoP (CWE25_04240, A0A432Y9Q2)

Pathway: oxidative phosphorylation (energy metabolism) in Idiomarina fontislapidosi.
